# O-Antigen repeat unit biosynthesis - Brachybacterium huguangmaarense
KEGG pathway bhq00542
Organism: Brachybacterium huguangmaarense (Prokaryotes > Bacteria > Actinomycetota > Brachybacterium)
Genes are placed on KEGG's reference pathway by orthology. The organism may not use every step.
Class: Metabolism > Glycan biosynthesis and metabolism

[Genes]
BRM3_10030: undecaprenyl/decaprenyl-phosphate alpha-N-acetylglucosaminyl 1-phosphate transferase [K02851; EC 2.7.8.33, 2.7.8.35]
